L-methionine biosynthesis via salvage pathway in Actinomadura macrotermitis

Class: Amino-acid biosynthesis. Proteins placed by automatic annotation (unreviewed entries).

Sub-pathway: L-methionine from S-methyl-5-thio-alpha-D-ribose 1-phosphate
Step 1 of 6: S-methyl-5-thioribose-1-phosphate isomerase (EC 5.3.1.23). Genes: mtnA (ACRB68_74890, A0A7K0C7F0)
  5-(methylsulfanyl)-alpha-D-ribose 1-phosphate = 5-(methylsulfanyl)-D-ribulose 1-phosphate [RHEA:19989]
